# Solute transport > carrier-mediated transport > APC superfamily > aromatic amino acid transporter (HAAAP)

Organism: Secale cereale
Source: MapMan bin assignment (PLAZA 5.0)

Genes assigned to this bin (4):
GWHGASIY038106, GWHGASIY006783, GWHGASIY006774, GWHGASIY038407

Identifier: 24.2.3.8
Parent bin: Solute transport > carrier-mediated transport > APC superfamily
